Organism: Fodinibius roseus. Proteins placed by automatic annotation (unreviewed entries).

Member: dTDP-4-dehydrorhamnose 3,5-epimerase (EC 5.1.3.13). Genes: SAMN05443144_101122 (A0A1M4STU9), SAMN05443144_10527 (A0A1M4YCB2)
  dTDP-4-dehydro-6-deoxy-alpha-D-glucose = dTDP-4-dehydro-beta-L-rhamnose [RHEA:16969]
Member: dTDP-4-dehydrorhamnose reductase (EC 1.1.1.133). Genes: SAMN05443144_10526 (A0A1M4YC58)
  dTDP-beta-L-rhamnose + NADP(+) = dTDP-4-dehydro-beta-L-rhamnose + NADPH + H(+) [RHEA:21796]

Pathway: dTDP-L-rhamnose biosynthesis (carbohydrate biosynthesis) in Fodinibius roseus.
